AGORA2 Bacteroides oleiciplenus YIT 12058: Terpenoid backbone biosynthesis
Organism: Bacteroides oleiciplenus YIT 12058
13 reactions and 7 genes.

- Glyceraldehyde 3-phosphate + proton + Pyruvate → Carbon dioxide + 1-deoxy-D-xylulose 5-phosphate in the cytosol. 1-deoxy-D-xylulose 5-phosphate synthase (EC 4.1.3.37), encoded by 742727.4.4290.peg.
- 1-deoxy-D-xylulose 5-phosphate + proton + Nicotinamide adenine dinucleotide phosphate - reduced ⇌ 2-C-methyl-D-erythritol 4-phosphate + Nicotinamide adenine dinucleotide phosphate in the cytosol. 1-deoxy-D-xylulose reductoisomerase, reversible (EC 1.1.1.267), encoded by g.27474.CDS.3513.
- 2-C-methyl-D-erythritol 4-phosphate + CTP + proton → 4-(cytidine 5-diphospho)-2-C-methyl-D-erythritol + Diphosphate in the cytosol. 2-C-methyl-D-erythritol 4-phosphate cytidylyltransferase (EC 2.7.7.60), encoded by g.27474.CDS.3025.
- 4-(cytidine 5-diphospho)-2-C-methyl-D-erythritol + ATP → 2-phospho-4-(cytidine 5-diphospho)-2-C-methyl-D-erythritol + ADP + proton in the cytosol. 4-(cytidine 5-diphospho)-2-C-methyl-D-erythritol kinase (EC 2.7.1.148), encoded by g.27474.CDS.556.
- 2-phospho-4-(cytidine 5-diphospho)-2-C-methyl-D-erythritol → 2-C-methyl-D-erythritol 2,4-cyclodiphosphate + CMP in the cytosol. 2-C-methyl-D-erythritol 2,4-cyclodiphosphate synthase (EC 4.6.1.12), encoded by g.27474.CDS.2067.
- 2-C-methyl-D-erythritol 2,4-cyclodiphosphate + Nicotinamide adenine dinucleotide - reduced → 1-hydroxy-2-methyl-2-(E)-butenyl 4-diphosphate + Water + Nicotinamide adenine dinucleotide in the cytosol. 2C-methyl-D-erythritol 2,4 cyclodiphosphate dehydratase (EC 1.17.7.1), encoded by g.27474.CDS.5196.
- 1-hydroxy-2-methyl-2-(E)-butenyl 4-diphosphate + proton + Nicotinamide adenine dinucleotide - reduced → Dimethylallyl diphosphate + Water + Nicotinamide adenine dinucleotide in the cytosol. 1-hydroxy-2-methyl-2-(E)-butenyl 4-diphosphate reductase (dmpp) (EC 1.17.1.2), encoded by g.27474.CDS.3810.
- 1-hydroxy-2-methyl-2-(E)-butenyl 4-diphosphate + proton + Nicotinamide adenine dinucleotide phosphate - reduced ⇌ Dimethylallyl diphosphate + Water + Nicotinamide adenine dinucleotide phosphate in the cytosol. 4-hydroxy-3-methylbut-2-enyl diphosphate reductase (NADP), reversible (EC 1.17.1.2), encoded by g.27474.CDS.3810.
- 1-hydroxy-2-methyl-2-(E)-butenyl 4-diphosphate + proton + Nicotinamide adenine dinucleotide - reduced → Water + Isopentenyl diphosphate + Nicotinamide adenine dinucleotide in the cytosol. 1-hydroxy-2-methyl-2-(E)-butenyl 4-diphosphate reductase (ipdp) (EC 1.17.1.2), encoded by g.27474.CDS.3810.
- all-trans-Heptaprenyl diphosphate + Isopentenyl diphosphate → all-trans-Octaprenyl diphosphate + Diphosphate in the cytosol. all-trans-Heptaprenyltransferase (EC 2.5.1.90), no gene assigned.
- all-trans-Hexaprenyl diphosphate + Isopentenyl diphosphate → all-trans-Heptaprenyl diphosphate + Diphosphate in the cytosol. trans-hexaprenyltranstransferase (EC 2.5.1.30), no gene assigned.
- Farnesyl diphosphate + 3 Isopentenyl diphosphate → all-trans-Hexaprenyl diphosphate + 3 Diphosphate in the cytosol. Hexaprenyl-pyrophosphate-synthase (EC 2.5.1.83), no gene assigned.
- 1-hydroxy-2-methyl-2-(E)-butenyl 4-diphosphate + proton + Nicotinamide adenine dinucleotide phosphate - reduced → Water + Isopentenyl diphosphate + Nicotinamide adenine dinucleotide phosphate in the cytosol. isopentenyl-diphosphateNAD(P)+ oxidoreductase (EC 1.17.1.2), encoded by g.27474.CDS.3810.